GDP-alpha-D-mannose biosynthesis in Vibrio hangzhouensis

Class: Nucleotide-sugar biosynthesis. Proteins placed by automatic annotation (unreviewed entries).

Sub-pathway: GDP-alpha-D-mannose from alpha-D-mannose 1-phosphate (GTP route)
Step 1 of 1: mannose-1-phosphate guanylyltransferase (EC 2.7.7.13). Genes: SAMN04488244_11184 (A0A1H5ZAT9)
  alpha-D-mannose 1-phosphate + GTP + H(+) = GDP-alpha-D-mannose + diphosphate [RHEA:15229]
